D-glucarate degradation in Rhodoferax aquaticus

Class: Carbohydrate acid metabolism. Proteins placed by automatic annotation (unreviewed entries).

Sub-pathway: 2,5-dioxopentanoate from D-glucarate
Step 1 of 2: glucarate dehydratase (EC 4.2.1.40). Genes: gudD (EXZ61_06365, A0A515EMD8)
  D-glucarate = 5-dehydro-4-deoxy-D-glucarate + H2O [RHEA:14573]
